# Sulfur metabolism - Chryseobacterium arthrosphaerae
KEGG pathway carh00920
Organism: Chryseobacterium arthrosphaerae (Prokaryotes > Bacteria > Bacteroidota > Chryseobacterium)
Derived from the reference map by orthology, which does not show that the pathway is active here.
Class: Metabolism > Energy metabolism

[Cysteine biosynthesis, serine => cysteine (module M00021, complete in this genome)]
1. L-Serine => O-Acetyl-L-serine. L-Serine + Acetyl-CoA <=> O-Acetyl-L-serine + CoA (R00586, EC 2.3.1.30). Catalysed by serine O-acetyltransferase: EGY05_09500, EGY05_23535.
2. O-Acetyl-L-serine + Hydrogen sulfide => L-Cysteine. O-Acetyl-L-serine + Hydrogen sulfide <=> L-Cysteine + Acetate (R00897, EC 2.5.1.47). Catalysed by cysteine synthase: cysK (EGY05_09505).

[Assimilatory sulfate reduction, sulfate => H2S (module M00176, partly present)]
1. Sulfate <=> Adenylyl sulfate. ATP + Sulfate <=> Diphosphate + Adenylyl sulfate (R00529, EC 2.7.7.4). Catalysed by sulfate adenylyltransferase subunit 1: EGY05_09495; sulfate adenylyltransferase subunit 2: cysD (EGY05_09490).
2. Adenylyl sulfate => 3'-Phosphoadenylyl sulfate. Reaction R00509. No gene is listed for this step.
3. 3'-Phosphoadenylyl sulfate => Sulfite. Thioredoxin + 3'-Phosphoadenylyl sulfate <=> Thioredoxin disulfide + Sulfite + Adenosine 3',5'-bisphosphate (R02021, EC 1.8.4.8). Catalysed by phosphoadenosine phosphosulfate reductase: EGY05_09485.
4. Sulfite <=> Hydrogen sulfide. Hydrogen sulfide + 3 NADP+ + 3 H2O <=> Sulfite + 3 NADPH + 3 H+ (R00858, EC 1.8.1.2). Catalysed by sulfite reductase (NADPH) flavoprotein alpha-component: EGY05_09515; sulfite reductase (NADPH) hemoprotein beta-component: cysI (EGY05_09520).

[Further reactions]
  Thiosulfate => Tetrathionate. 2 Thiosulfate + Decylubiquinone <=> Tetrathionate + Decylubiquinol (R07177, EC 1.8.5.2). Catalysed by thiosulfate dehydrogenase (quinone): EGY05_14805.
  3'-Phosphoadenylyl sulfate => Adenylyl sulfate. 3'-Phosphoadenylyl sulfate + H2O <=> Adenylyl sulfate + Orthophosphate (R00508, EC 3.1.3.7). Catalysed by bifunctional oligoribonuclease and PAP phosphatase NrnA: EGY05_19420.
  O-Succinyl-L-homoserine + Hydrogen sulfide => Succinate + L-Homocysteine. O-Succinyl-L-homoserine + Hydrogen sulfide <=> L-Homocysteine + Succinate (R01288, EC 2.5.1.-). Catalysed by O-succinylhomoserine sulfhydrylase: EGY05_00080.
  Thiosulfate => Sulfite. Thiosulfate + Cyanide ion <=> Sulfite + Thiocyanate (R01931, EC 2.8.1.1). Catalysed by thiosulfate/3-mercaptopyruvate sulfurtransferase: EGY05_22330; thiosulfate sulfurtransferase: EGY05_03775, EGY05_09005, EGY05_20875.
  L-Homoserine => O-Succinyl-L-homoserine. Succinyl-CoA + L-Homoserine <=> CoA + O-Succinyl-L-homoserine (R01777, EC 2.3.1.46). Catalysed by homoserine O-acetyltransferase/O-succinyltransferase: EGY05_00070.

[Modules complete in this genome]
  Cysteine biosynthesis, serine => cysteine (M00021)
